Pathway: Fatty acid biosynthesis - Clostridium cochlearium
KEGG pathway ccoh00061
Organism: Clostridium cochlearium (Prokaryotes > Bacteria > Clostridia > Clostridium)
Projected from a reference pathway through KEGG orthologs, so not all of it need apply to this organism.
Class: Metabolism > Lipid metabolism

Fatty acid biosynthesis, elongation (module M00083, complete in this genome):
1) Acetyl-[acyl-carrier protein] + Malonyl-[acyl-carrier protein] => Acetoacetyl-[acp]. Acetyl-[acyl-carrier protein] + Malonyl-[acyl-carrier protein] <=> Acetoacetyl-[acp] + CO2 + Acyl-carrier protein (R04355, EC 2.3.1.179). Catalysed by 3-oxoacyl-[acyl-carrier-protein] synthase II: fabF (SAMEA4530647_2434).
2) Acetoacetyl-[acp] <=> (3R)-3-Hydroxybutanoyl-[acyl-carrier protein]. (3R)-3-Hydroxybutanoyl-[acyl-carrier protein] + NADP+ <=> Acetoacetyl-[acp] + NADPH + H+ (R04533, EC 1.1.1.100). Catalysed by 3-oxoacyl-[acyl-carrier protein] reductase: fabG_1 (SAMEA4530647_0656), fabG_2 (SAMEA4530647_2435).
3) (3R)-3-Hydroxybutanoyl-[acyl-carrier protein] <=> But-2-enoyl-[acyl-carrier protein]. (3R)-3-Hydroxybutanoyl-[acyl-carrier protein] <=> But-2-enoyl-[acyl-carrier protein] + H2O (R04428, EC 4.2.1.59). Catalysed by 3-hydroxyacyl-[acyl-carrier-protein] dehydratase: fabZ (SAMEA4530647_2432).
4) But-2-enoyl-[acyl-carrier protein] <=> Butyryl-[acp]. Butyryl-[acp] + NAD+ <=> But-2-enoyl-[acyl-carrier protein] + NADH + H+ (R04429, EC 1.3.1.9). Catalysed by enoyl-[acyl-carrier protein] reductase II: SAMEA4530647_2437.
5) Butyryl-[acp] + Malonyl-[acyl-carrier protein] => 3-Oxohexanoyl-[acp]. Butyryl-[acp] + Malonyl-[acyl-carrier protein] <=> 3-Oxohexanoyl-[acp] + CO2 + Acyl-carrier protein (R04952, EC 2.3.1.179). Catalysed by 3-oxoacyl-[acyl-carrier-protein] synthase II: fabF.
6) 3-Oxohexanoyl-[acp] <=> (3R)-3-Hydroxyhexanoyl-[acyl-carrier protein]. (3R)-3-Hydroxyhexanoyl-[acyl-carrier protein] + NADP+ <=> 3-Oxohexanoyl-[acp] + NADPH + H+ (R04953, EC 1.1.1.100). Catalysed by 3-oxoacyl-[acyl-carrier protein] reductase: fabG_1, fabG_2.
7) (3R)-3-Hydroxyhexanoyl-[acyl-carrier protein] <=> trans-Hex-2-enoyl-[acp]. (3R)-3-Hydroxyhexanoyl-[acyl-carrier protein] <=> trans-Hex-2-enoyl-[acp] + H2O (R04954, EC 4.2.1.59). Catalysed by 3-hydroxyacyl-[acyl-carrier-protein] dehydratase: fabZ.
8) trans-Hex-2-enoyl-[acp] <=> Hexanoyl-[acp]. Hexanoyl-[acp] + NAD+ <=> trans-Hex-2-enoyl-[acp] + NADH + H+ (R04955, EC 1.3.1.9). Catalysed by enoyl-[acyl-carrier protein] reductase II: SAMEA4530647_2437.
9) Hexanoyl-[acp] + Malonyl-[acyl-carrier protein] => 3-Oxooctanoyl-[acp]. Hexanoyl-[acp] + Malonyl-[acyl-carrier protein] <=> 3-Oxooctanoyl-[acp] + CO2 + Acyl-carrier protein (R04957, EC 2.3.1.179). Catalysed by 3-oxoacyl-[acyl-carrier-protein] synthase II: fabF.
10) 3-Oxooctanoyl-[acp] <=> (3R)-3-Hydroxyoctanoyl-[acyl-carrier protein]. (3R)-3-Hydroxyoctanoyl-[acyl-carrier protein] + NADP+ <=> 3-Oxooctanoyl-[acp] + NADPH + H+ (R04536, EC 1.1.1.100). Catalysed by 3-oxoacyl-[acyl-carrier protein] reductase: fabG_1, fabG_2.
11) (3R)-3-Hydroxyoctanoyl-[acyl-carrier protein] <=> trans-Oct-2-enoyl-[acp]. (3R)-3-Hydroxyoctanoyl-[acyl-carrier protein] <=> trans-Oct-2-enoyl-[acp] + H2O (R04537, EC 4.2.1.59). Catalysed by 3-hydroxyacyl-[acyl-carrier-protein] dehydratase: fabZ.
12) trans-Oct-2-enoyl-[acp] <=> Octanoyl-[acp]. Octanoyl-[acp] + NAD+ <=> trans-Oct-2-enoyl-[acp] + NADH + H+ (R04958, EC 1.3.1.9). Catalysed by enoyl-[acyl-carrier protein] reductase II: SAMEA4530647_2437.
13) Octanoyl-[acp] + Malonyl-[acyl-carrier protein] => 3-Oxodecanoyl-[acp]. Octanoyl-[acp] + Malonyl-[acyl-carrier protein] <=> 3-Oxodecanoyl-[acp] + CO2 + Acyl-carrier protein (R04960, EC 2.3.1.179). Catalysed by 3-oxoacyl-[acyl-carrier-protein] synthase II: fabF.
14) 3-Oxodecanoyl-[acp] <=> (3R)-3-Hydroxydecanoyl-[acyl-carrier protein]. (3R)-3-Hydroxydecanoyl-[acyl-carrier protein] + NADP+ <=> 3-Oxodecanoyl-[acp] + NADPH (R04534, EC 1.1.1.100). Catalysed by 3-oxoacyl-[acyl-carrier protein] reductase: fabG_1, fabG_2.
15) (3R)-3-Hydroxydecanoyl-[acyl-carrier protein] <=> trans-Dec-2-enoyl-[acp]. (3R)-3-Hydroxydecanoyl-[acyl-carrier protein] <=> trans-Dec-2-enoyl-[acp] + H2O (R04535, EC 4.2.1.59). Catalysed by 3-hydroxyacyl-[acyl-carrier-protein] dehydratase: fabZ.
16) trans-Dec-2-enoyl-[acp] <=> Decanoyl-[acp]. Decanoyl-[acp] + NAD+ <=> trans-Dec-2-enoyl-[acp] + NADH + H+ (R04961, EC 1.3.1.9). Catalysed by enoyl-[acyl-carrier protein] reductase II: SAMEA4530647_2437.
17) Decanoyl-[acp] + Malonyl-[acyl-carrier protein] => 3-Oxododecanoyl-[acp]. Decanoyl-[acp] + Malonyl-[acyl-carrier protein] <=> 3-Oxododecanoyl-[acp] + CO2 + Acyl-carrier protein (R04963, EC 2.3.1.179). Catalysed by 3-oxoacyl-[acyl-carrier-protein] synthase II: fabF.
18) 3-Oxododecanoyl-[acp] <=> (3R)-3-Hydroxydodecanoyl-[acyl-carrier protein]. (3R)-3-Hydroxydodecanoyl-[acyl-carrier protein] + NADP+ <=> 3-Oxododecanoyl-[acp] + NADPH + H+ (R04964, EC 1.1.1.100). Catalysed by 3-oxoacyl-[acyl-carrier protein] reductase: fabG_1, fabG_2.
19) (3R)-3-Hydroxydodecanoyl-[acyl-carrier protein] <=> trans-Dodec-2-enoyl-[acp]. (3R)-3-Hydroxydodecanoyl-[acyl-carrier protein] <=> trans-Dodec-2-enoyl-[acp] + H2O (R04965, EC 4.2.1.59). Catalysed by 3-hydroxyacyl-[acyl-carrier-protein] dehydratase: fabZ.
20) trans-Dodec-2-enoyl-[acp] <=> Dodecanoyl-[acyl-carrier protein]. Dodecanoyl-[acyl-carrier protein] + NAD+ <=> trans-Dodec-2-enoyl-[acp] + NADH + H+ (R04724, EC 1.3.1.9). Catalysed by enoyl-[acyl-carrier protein] reductase II: SAMEA4530647_2437.
21) Dodecanoyl-[acyl-carrier protein] + Malonyl-[acyl-carrier protein] => 3-Oxotetradecanoyl-[acp]. Dodecanoyl-[acyl-carrier protein] + Malonyl-[acyl-carrier protein] <=> 3-Oxotetradecanoyl-[acp] + CO2 + Acyl-carrier protein (R04726, EC 2.3.1.179). Catalysed by 3-oxoacyl-[acyl-carrier-protein] synthase II: fabF.
22) 3-Oxotetradecanoyl-[acp] <=> (3R)-3-Hydroxytetradecanoyl-[acyl-carrier protein]. (3R)-3-Hydroxytetradecanoyl-[acyl-carrier protein] + NADP+ <=> 3-Oxotetradecanoyl-[acp] + NADPH + H+ (R04566, EC 1.1.1.100). Catalysed by 3-oxoacyl-[acyl-carrier protein] reductase: fabG_1, fabG_2.
23) (3R)-3-Hydroxytetradecanoyl-[acyl-carrier protein] <=> trans-Tetradec-2-enoyl-[acp]. (3R)-3-Hydroxytetradecanoyl-[acyl-carrier protein] <=> trans-Tetradec-2-enoyl-[acp] + H2O (R04568, EC 4.2.1.59). Catalysed by 3-hydroxyacyl-[acyl-carrier-protein] dehydratase: fabZ.
24) trans-Tetradec-2-enoyl-[acp] <=> Tetradecanoyl-[acp]. Tetradecanoyl-[acp] + NAD+ <=> trans-Tetradec-2-enoyl-[acp] + NADH + H+ (R04966, EC 1.3.1.9). Catalysed by enoyl-[acyl-carrier protein] reductase II: SAMEA4530647_2437.
25) Tetradecanoyl-[acp] + Malonyl-[acyl-carrier protein] => 3-Oxohexadecanoyl-[acp]. Tetradecanoyl-[acp] + Malonyl-[acyl-carrier protein] <=> 3-Oxohexadecanoyl-[acp] + CO2 + Acyl-carrier protein (R04968, EC 2.3.1.179). Catalysed by 3-oxoacyl-[acyl-carrier-protein] synthase II: fabF.
26) 3-Oxohexadecanoyl-[acp] <=> (3R)-3-Hydroxypalmitoyl-[acyl-carrier protein]. (3R)-3-Hydroxypalmitoyl-[acyl-carrier protein] + NADP+ <=> 3-Oxohexadecanoyl-[acp] + NADPH + H+ (R04543, EC 1.1.1.100). Catalysed by 3-oxoacyl-[acyl-carrier protein] reductase: fabG_1, fabG_2.
27) (3R)-3-Hydroxypalmitoyl-[acyl-carrier protein] <=> trans-Hexadec-2-enoyl-[acp]. (3R)-3-Hydroxypalmitoyl-[acyl-carrier protein] <=> trans-Hexadec-2-enoyl-[acp] + H2O (R04544, EC 4.2.1.59). Catalysed by 3-hydroxyacyl-[acyl-carrier-protein] dehydratase: fabZ.
28) trans-Hexadec-2-enoyl-[acp] <=> Hexadecanoyl-[acp]. Hexadecanoyl-[acp] + NAD+ <=> trans-Hexadec-2-enoyl-[acp] + NADH + H+ (R04969, EC 1.3.1.9). Catalysed by enoyl-[acyl-carrier protein] reductase II: SAMEA4530647_2437.

Fatty acid biosynthesis, initiation (module M00082, partly present):
1) Acetyl-CoA <=> Malonyl-CoA. ATP + Acetyl-CoA + HCO3- <=> ADP + Orthophosphate + Malonyl-CoA (R00742, EC 6.4.1.2). Catalysed by acetyl-CoA carboxylase, biotin carboxylase subunit: accC (SAMEA4530647_2431); acetyl-CoA carboxylase biotin carboxyl carrier protein: accB (SAMEA4530647_2433).
2) Malonyl-CoA => Malonyl-[acyl-carrier protein]. Malonyl-CoA + Acyl-carrier protein <=> CoA + Malonyl-[acyl-carrier protein] (R01626, EC 2.3.1.39). Catalysed by [acyl-carrier-protein] S-malonyltransferase: fabD (SAMEA4530647_2436).
3) From the substrate of step 1: Acetyl-CoA => Acetyl-[acyl-carrier protein]. Reaction R01624. No gene is listed for this step.
4) Acetyl-[acyl-carrier protein] + Malonyl-[acyl-carrier protein] => Acetoacetyl-[acp]. Reaction R04355 (fabF), as in step 1 of module M00083.
  Alternative to steps 3-4: Acetyl-CoA + Malonyl-[acyl-carrier protein] => Acetoacetyl-[acp]. Acetyl-CoA + Malonyl-[acyl-carrier protein] <=> Acetoacetyl-[acp] + CoA + CO2 (R10707, EC 2.3.1.180). Catalysed by 3-oxoacyl-[acyl-carrier-protein] synthase III: fabH (SAMEA4530647_2439).

Further reactions:
  Acyl-[acyl-carrier protein] + Malonyl-[acyl-carrier protein] => 3-Oxoacyl-[acyl-carrier protein]. Acyl-[acyl-carrier protein] + Malonyl-[acyl-carrier protein] <=> 3-Oxoacyl-[acyl-carrier protein] + CO2 + Acyl-carrier protein (R02768, EC 2.3.1.179). Catalysed by 3-oxoacyl-[acyl-carrier-protein] synthase II: fabF.
  3-Oxoacyl-[acyl-carrier protein] <=> (3R)-3-Hydroxyacyl-[acyl-carrier protein]. (3R)-3-Hydroxyacyl-[acyl-carrier protein] + NADP+ <=> 3-Oxoacyl-[acyl-carrier protein] + NADPH + H+ (R02767, EC 1.1.1.100). Catalysed by 3-oxoacyl-[acyl-carrier protein] reductase: fabG_1, fabG_2.
  (3R)-3-Hydroxyacyl-[acyl-carrier protein] <=> trans-2,3-Dehydroacyl-[acyl-carrier protein]. (3R)-3-Hydroxyacyl-[acyl-carrier protein] <=> trans-2,3-Dehydroacyl-[acyl-carrier protein] + H2O (R10208, EC 4.2.1.59). Catalysed by 3-hydroxyacyl-[acyl-carrier-protein] dehydratase: fabZ.
  trans-2,3-Dehydroacyl-[acyl-carrier protein] <=> Acyl-[acyl-carrier protein]. Acyl-[acyl-carrier protein] + NAD+ <=> trans-2,3-Dehydroacyl-[acyl-carrier protein] + NADH + H+ (R01403, EC 1.3.1.9). Catalysed by enoyl-[acyl-carrier protein] reductase II: SAMEA4530647_2437.
  Hexadecanoyl-[acp] + Malonyl-[acyl-carrier protein] => 3-Oxostearoyl-[acp]. Hexadecanoyl-[acp] + Malonyl-[acyl-carrier protein] <=> 3-Oxostearoyl-[acp] + Acyl-carrier protein + CO2 (R07762, EC 2.3.1.179). Catalysed by 3-oxoacyl-[acyl-carrier-protein] synthase II: fabF.
  3-Oxostearoyl-[acp] <=> (3R)-3-Hydroxyoctadecanoyl-[acyl-carrier protein]. 3-Oxostearoyl-[acp] + NADPH + H+ <=> (3R)-3-Hydroxyoctadecanoyl-[acyl-carrier protein] + NADP+ (R07763, EC 1.1.1.100). Catalysed by 3-oxoacyl-[acyl-carrier protein] reductase: fabG_1, fabG_2.
  (3R)-3-Hydroxyoctadecanoyl-[acyl-carrier protein] <=> (2E)-Octadecenoyl-[acp]. (3R)-3-Hydroxyoctadecanoyl-[acyl-carrier protein] <=> (2E)-Octadecenoyl-[acp] + H2O (R07764, EC 2.3.1.-, 4.2.1.-). Catalysed by 3-hydroxyacyl-[acyl-carrier-protein] dehydratase: fabZ.
  (2E)-Octadecenoyl-[acp] <=> Octadecanoyl-[acyl-carrier protein]. (2E)-Octadecenoyl-[acp] + NADH + H+ <=> Octadecanoyl-[acyl-carrier protein] + NAD+ (R07765, EC 1.3.1.9). Catalysed by enoyl-[acyl-carrier protein] reductase II: SAMEA4530647_2437.

Other genes on the map:
  acpP_1 (SAMEA4530647_1057): acyl carrier protein [K02078]
  acpP_2 (SAMEA4530647_2438): acyl carrier protein [K02078]

Modules complete in this genome:
  Fatty acid biosynthesis, elongation (M00083)
